# Protein processing in endoplasmic reticulum - Pieris brassicae (large cabbage white)
KEGG pathway pbx04141
Organism: Pieris brassicae (large cabbage white) (Eukaryotes > Animals > Insects > Lepidoptera)
Projected from a reference pathway through KEGG orthologs, so not all of it need apply to this organism.
Class: Genetic Information Processing > Folding, sorting and degradation

The endoplasmic reticulum (ER) is a subcellular organelle where proteins are folded with the help of lumenal chaperones. Newly synthesized peptides enter the ER via the sec61 pore and are glycosylated. Correctly folded proteins are packaged into transport vesicles that shuttle them to the Golgi complex. Misfolded proteins are retained within the ER lumen in complex with molecular chaperones. Proteins that are terminally misfolded bind to BiP and are directed toward degradation through the proteasome in a process called ER-associated degradation (ERAD). Accumulation of misfolded proteins in the ER causes ER stress and activates a signaling pathway called the unfolded protein response (UPR). In certain severe situations, however, the protective mechanisms activated by the UPR are not sufficient to restore normal ER function and cells die by apoptosis.

## Interactions and regulation (reference wiring, genes placed by orthology)
* Key: -> activation, -| inhibition, => induced expression, =| repressed expression, --- binding, -+- dissociation, ..> indirect effect, -/- lost interaction, ... state change.
* Sec13 --- Sec23/Sec24AB/Sec24CD; Sar1
* 123708913 [PREB] -> Sar1
* Ero1L -> Pdi/CaBP1
* 123707681 [BCAP31]/123709446 [BCAP31] --- the complex of l(1)G0320 group (l(1)G0320, SsRbeta, Tapdelta, 123709712 [SSR3]) + Sec61alpha/Sec61beta/123711497 [SEC61G]
* Svip -| Gint3/p47/123708447 [UBXN1_4]; Npl4
* Svip --- TER94
* Gint3/p47/123708447 [UBXN1_4] --- TER94
* Npl4 --- TER94; Ufd1-like
* PEK -> eIF2alpha (phosphorylation)
* Ire1 -> Xbp1
* Ask1 -> hep
* hep -> bsk

## Genes
* Sec61alpha (123714419): protein transport protein Sec61 subunit alpha [K10956]
* Sec61beta (123711862): protein transport protein Sec61 subunit beta [K09481]
* 123711497: protein transport protein Sec61 subunit gamma [K07342]
* Trp1 (123709670): translocation protein SEC62 isoform X1 [K12275]
* Sec63 (123707278): translocation protein SEC63 homolog [K09540]
* 123714583: dolichyl-diphosphooligosaccharide--protein glycosyltransferase subunit 1 [K12666]
* Dad1 (123716026): dolichyl-diphosphooligosaccharide--protein glycosyltransferase subunit DAD1 [K12668]
* Ost48 (123708917): dolichyl-diphosphooligosaccharide--protein glycosyltransferase 48 kDa subunit [K12670]
* 123716413: dolichyl-diphosphooligosaccharide--protein glycosyltransferase subunit 4 [K00730]
* Stt3A (123707921): dolichyl-diphosphooligosaccharide--protein glycosyltransferase subunit STT3A [K07151; EC 2.4.99.18]
* Stt3B (123718187): dolichyl-diphosphooligosaccharide--protein glycosyltransferase subunit STT3B isoform X1 [K07151; EC 2.4.99.18]
* Ostgamma (123711099): tumor suppressor candidate 3 [K19478]
* 123708924: oligosaccharyltransferase complex subunit ostc-A [K26501]
* kud (123709007): transmembrane protein 258 [K26502]
* 123716688: protein KRTCAP2 homolog [K28202]
* GCS1 (123718220): mannosyl-oligosaccharide glucosidase [K01228; EC 3.2.1.106]
* Grp170 (123714110): hypoxia up-regulated protein 1 isoform X1 [K09486]
* Hsc70-3 (123715773): endoplasmic reticulum chaperone BiP isoform X1 [K09490; EC 5.6.1.10]
* shv (123706908): dnaJ homolog shv [K09517]
* 123720642: uncharacterized protein F54F2.9 [K09521]
* P58IPK (123708049): dnaJ homolog subfamily C member 3 [K09523]
* Gp93 (123714744): endoplasmin homolog [K09487]
* GCS2alpha (123718937): neutral alpha-glucosidase AB [K05546; EC 3.2.1.207]
* GCS2beta (123714617): glucosidase 2 subunit beta [K08288]
* Cnx99A (123712351): calnexin isoform X1 [K08054]
* ERp57 (123714092): protein disulfide-isomerase A3 [K08056; EC 5.3.4.1]
* Crt (123714146): calreticulin [K08057]
* 123706952: mannosyl-oligosaccharide alpha-1,2-mannosidase IA-like isoform X1 [K01230; EC 3.2.1.113]
* alpha-Man-Ib (123718588): endoplasmic reticulum mannosyl-oligosaccharide 1,2-alpha-mannosidase isoform X1 [K23741; EC 3.2.1.209]
* ergic53 (123718830): protein ERGIC-53 [K10080]
* 123708913: prolactin regulatory element-binding protein [K14003]
* Sar1 (123711890): GTP-binding protein SAR1b [K07953; EC 3.6.5.-]
* Sec13 (123720683): protein SEC13 homolog [K14004]
* Sec23 (123718679): protein transport protein Sec23A isoform X1 [K14006]
* Sec24AB (123711593): protein transport protein Sec24A isoform X1 [K14007]
* Sec24CD (123714931): protein transport protein Sec24C isoform X1 [K14007]
* Uggt (123717623): UDP-glucose:glycoprotein glucosyltransferase [K11718; EC 2.4.1.-]
* Edem1 (123712122): ER degradation-enhancing alpha-mannosidase-like protein 2 [K10085]
* Edem2 (123718692): ER degradation-enhancing alpha-mannosidase-like protein 3 [K10086]
* Pdi (123715493): protein disulfide-isomerase [K09580; EC 5.3.4.1]
* CaBP1 (123714500): protein disulfide-isomerase A6 homolog [K09584; EC 5.3.4.1]
* Ero1L (123708224): ero1-like protein isoform X1 [K10950; EC 1.8.4.-]
* 123708763: endoplasmic reticulum lectin 1 isoform X1 [K14008]
* l(1)G0320 (123715366): translocon-associated protein subunit alpha [K13249]
* SsRbeta (123714134): translocon-associated protein subunit beta [K13250]
* 123709712: translocon-associated protein subunit gamma [K13251]
* Tapdelta (123718136): translocon-associated protein subunit delta [K04571]
* 123707681: B-cell receptor-associated protein 31-like [K14009]
* 123709446: B-cell receptor-associated protein 31-like [K14009]
* TRAM (123716367): translocating chain-associated membrane protein 1 [K14010]
* Der-1 (123714350): derlin-1 [K11519]
* Der-2 (123710371): derlin-2 [K13989]
* 123708447: UBX domain-containing protein 1-B [K24348]
* Gint3 (123710570): UBX domain-containing protein 6 [K14011]
* p47 (123710767): NSFL1 cofactor p47 [K14012]
* Svip (123709330): small VCP/p97-interacting protein [K14014]
* TER94 (123716754): transitional endoplasmic reticulum ATPase TER94 [K13525]
* Npl4 (123708476): nuclear protein localization protein 4 homolog [K14015]
* Ufd1-like (123713701): ubiquitin fusion degradation protein 1 homolog isoform X1 [K14016]
* Hsc70-4 (123708832): heat shock 70 kDa protein cognate 4 [K03283]
* 123710377: heat shock protein 68-like [K03283]
* 123710701: heat shock protein 68-like [K03283]
* 123711676: heat shock protein 68-like [K03283]
* 123713955: heat shock protein 68-like [K03283]
* 123715431: heat shock protein 68-like isoform X1 [K03283]
* Droj2 (123708177): dnaJ homolog subfamily A member 1 [K09502]
* DnaJ-1 (123711610): dnaJ homolog subfamily A member 2-like [K09503]
* DnaJ-5 (123714449): dnaJ protein homolog 1 [K09507]
* DnaJ-6 (123717997): dnaJ homolog subfamily B member 14 [K09518]
* Csp (123707203): dnaJ homolog subfamily C member 5 [K09525]
* Hsp83 (123710700): heat shock protein 83 [K04079]
* Hsc70Cb (123714953): heat shock 70 kDa protein 4 isoform X1 [K09485]
* 123712900: BAG family molecular chaperone regulator 2 [K09556]
* 123712957: uncharacterized protein LOC123712957 [K09562]
* 123710711: protein lethal(2)essential for life-like [K09542]
* 123710712: protein lethal(2)essential for life-like [K09542]
* 123711117: protein lethal(2)essential for life-like [K09542]
* 123714499: protein lethal(2)essential for life-like [K09542]
* 123714519: protein lethal(2)essential for life-like [K09542]
* 123714670: alpha-crystallin B chain-like [K09542]
* Hsp19.9 (123714936): protein lethal(2)essential for life-like [K09542]
* 123715664: protein lethal(2)essential for life-like [K09542]
* 123716331: protein lethal(2)essential for life-like [K09542]
* Yod1 (123714087): ubiquitin thioesterase OTU1 [K13719; EC 3.1.2.-]
* Plap (123714036): phospholipase A-2-activating protein [K14018]
* Rad23 (123710932): UV excision repair protein RAD23 homolog A [K10839]
* Ubqn (123707265): ubiquilin-1 [K04523]
* Ube4B (123712771): ubiquitin conjugation factor E4 B [K10597; EC 2.3.2.27]
* PEK (123709992): eukaryotic translation initiation factor 2-alpha kinase isoform X1 [K08860; EC 2.7.11.1]
* eIF2alpha (123707629): eukaryotic translation initiation factor 2 subunit 1 [K03237]
* wfs1 (123720505): wolframin isoform X1 [K14020]
* S1P (123718638): membrane-bound transcription factor site-1 protease [K08653; EC 3.4.21.112]
* S2P (123713457): membrane-bound transcription factor site-2 protease [K07765; EC 3.4.24.85]
* Xbp1 (123708410): X-box-binding protein 1 [K09027]
* Ire1 (123715138): serine/threonine-protein kinase/endoribonuclease IRE1 [K08852; EC 2.7.11.1, 3.1.26.-]
* Ask1 (123717069): mitogen-activated protein kinase kinase kinase 15 isoform X1 [K04426; EC 2.7.11.25]
* hep (123720496): dual specificity mitogen-activated protein kinase kinase 7-like isoform X1 [K04431; EC 2.7.12.2]
* bsk (123713134): stress-activated protein kinase JNK isoform X1 [K04440; EC 2.7.11.24]
* 123710144: E3 ubiquitin-protein ligase MARCHF6 [K10661; EC 2.3.2.27]
* 123720618: ubiquitin-conjugating enzyme E2 J1-like [K10578; EC 2.3.2.23]
* 123706664: ubiquitin-conjugating enzyme E2 J2-like [K04554; EC 2.3.2.23]
* 123709668: ubiquitin-conjugating enzyme E2 G1 isoform X1 [K10575; EC 2.3.2.23]
* Ubc7 (123718596): ubiquitin-conjugating enzyme E2 G2 [K04555; EC 2.3.2.23]
* sip3 (123716163): E3 ubiquitin-protein ligase synoviolin [K10601; EC 2.3.2.27]
* 123708610: E3 ubiquitin-protein ligase RNF185-like [K10666; EC 2.3.2.27]
* Hrd3 (123720080): protein sel-1 homolog 1 isoform X1 [K14026]
* 123716025: E3 ubiquitin-protein ligase AMFR-like [K10636; EC 2.3.2.36]
* STUB1 (123708516): E3 ubiquitin-protein ligase CHIP [K09561; EC 2.3.2.27]
* eff (123717334): ubiquitin-conjugating enzyme E2-17 kDa [K06689; EC 2.3.2.23]
* Roc1a (123714871): RING-box protein 1A [K03868; EC 2.3.2.32]
* Cul1 (123717136): cullin-1 isoform X1 [K03347]
* SkpA (123714823): S-phase kinase-associated protein 1 [K03094]
